# Cellular respiration > oxidative phosphorylation > cytochrome c > CCM cytochrome c maturation system (system I) > heme chaperone (CcmE)

Organism: Davidia involucrata
Source: MapMan bin assignment (PLAZA 5.0)

Genes assigned to this bin (1):
- Dinv36276

Identifier: 2.4.4.2.2
Parent bin: Cellular respiration > oxidative phosphorylation > cytochrome c > CCM cytochrome c maturation system (system I)
